Organism: Amborella trichopoda
Source: MapMan bin assignment (PLAZA 5.0)

Regulator protein (1):
ATR0307G092

Regulator protein (1):
ATR0733G133

Regulator protein (1):
ATR0090G002

MapMan bin: Cytoskeleton organisation > microfilament network > actin organisation
Identifier: 20.2.3
Parent bin: Cytoskeleton organisation > microfilament network
Child terms with annotated genes: Cytoskeleton organisation > microfilament network > actin organisation > regulator protein (SCAB) (1); Cytoskeleton organisation > microfilament network > actin organisation > regulator protein (CAP1) (1); Cytoskeleton organisation > microfilament network > actin organisation > regulator protein (WALLIN) (1)
